One subsystem of KBase model GCF_000183665.1, a genome-scale metabolic model of Candidatus Liberibacter solanacearum CLso-ZC1: 10 reactions.
The model file names no subsystems; reactions are grouped by the subsystem or pathway that their identifiers have in BiGG, VMH, KEGG or MetaCyc, so a group may be only a fragment of its pathway.

1. LPS heptose kinase I (LPS core synthesis)
   ATP + heptosyl-heptosyl-kdo2-lipidA → ADP + 4 H+ + phospho-heptosyl-heptosyl-kdo2-lipidA  (cytosol)

2. heptosyltransferase III (LPS core synthesis)
   ADP-L-glycero-D-manno-heptose + phospho-heptosyl-heptosyl-kdo2-lipidA → ADP + heptosyl-phospho-heptosyl-heptosyl-kdo2-lipidA  (cytosol)

3. LPS heptose kinase II (LPS core synthesis)
   ATP + heptosyl-phospho-heptosyl-heptosyl-kdo2-lipidA → ADP + H+ + phospho-heptosyl-phospho-heptosyl-heptosyl-kdo2-lipidA  (cytosol)

4. 3-deoxy-D-manno-octulosonic acid transferase III (LPS core biosynthesis)
   CMP-KDO + phospho-heptosyl-phospho-heptosyl-heptosyl-kdo2-lipidA → CMP + H+ + kdo-phospho-heptosyl-phospho-heptosyl-heptosyl-kdo2-lipidA  (cytosol)

5. rhamnosyltransferase I (LPS core biosynthesis)
   4 H+ + dTDP-rhamnose + kdo-phospho-heptosyl-phospho-heptosyl-heptosyl-kdo2-lipidA → dTDP + inner core oligosaccharide lipid A  (cytosol)

6. glucosyltransferase I (LPS core synthesis)
   UDP-glucose + inner core oligosaccharide lipid A → UDP + 4 H+ + glucosyl-inner core oligosaccharide lipid A  (cytosol)

7. galactosyltransferase I (LPS core synthesis)
   UDP-glucose + glucosyl-inner core oligosaccharide lipid A → UDP + galactosyl-glucosyl-inner core oligosaccharide lipid A  (cytosol)

8. glucosyltransferase II (LPS core synthesis)
   UDP-glucose + galactosyl-glucosyl-inner core oligosaccharide lipid A → UDP + glucosyl-galactosyl-glucosyl-inner core oligosaccharide lipid A  (cytosol)

9. glucosyltransferase III (LPS core synthesis)
   UDP-glucose + glucosyl-galactosyl-glucosyl-inner core oligosaccharide lipid A → UDP + glucosyl-glucosyl-galactosyl-glucosyl-inner core oligosaccharide lipid A  (cytosol)

10. heptosyltransferase IV (LPS core synthesis)
   ADP-L-glycero-D-manno-heptose + glucosyl-glucosyl-galactosyl-glucosyl-inner core oligosaccharide lipid A → ADP + core oligosaccharide lipid A  (cytosol)

Subsystem: Lipopolysaccharide Biosynthesis / Recycling